UMP biosynthesis via salvage pathway in Poecilia formosa

Class: Pyrimidine metabolism. Proteins placed by automatic annotation (unreviewed entries).

Sub-pathway: UMP from uridine
Step 1 of 1: uridine/cytidine kinase (EC 2.7.1.48). Genes: ENSPFOG00000006208.1 (A0A087XK81), ENSPFOG00000016160.1 (A0A087YDX6), ENSPFOG00000001220.2 (A0A096LR76)
  uridine + ATP = UMP + ADP + H(+) [RHEA:16825]
  cytidine + ATP = CMP + ADP + H(+) [RHEA:24674]
Step 1 of 1: uridine/cytidine kinase (EC 2.7.1.48). Genes: ENSPFOG00000001220.2 (A0A087X6U1), ENSPFOG00000004870.2 (A0A087XHI6), ENSPFOG00000005921.2 (A0A087XJT0), ENSPFOG00000009585.2 (A0A087XUZ2)
  cytidine + ATP = CMP + ADP + H(+) [RHEA:24674]
  uridine + ATP = UMP + ADP + H(+) [RHEA:16825]

Sub-pathway: uracil from uridine (phosphorylase route)
Step 1 of 1: uridine phosphorylase (EC 2.4.2.3); pyrimidine-nucleoside phosphorylase (EC 2.4.2.2). Genes: ENSPFOG00000001783.2 (A0A087X7I0), ENSPFOG00000003712.1 (A0A087XD27)
  uridine + phosphate = alpha-D-ribose 1-phosphate + uracil [RHEA:24388]
